Pathway: Nitrotoluene degradation - Paracidovorax avenae
KEGG pathway aaa00633
Organism: Paracidovorax avenae (Prokaryotes > Bacteria > Betaproteobacteria > Paracidovorax)
Derived from the reference map by orthology, which does not show that the pathway is active here.
Class: Metabolism > Xenobiotics biodegradation and metabolism

Reactions:
  Trinitrotoluene => 4-Hydroxylamino-2,6-dinitrotoluene. Trinitrotoluene + 2 NADPH + 2 H+ <=> 4-Hydroxylamino-2,6-dinitrotoluene + 2 NADP+ + H2O (R08014, EC 1.-.-.-). Catalysed by N-ethylmaleimide reductase: Acav_0054.
  Trinitrotoluene => 4-Hydroxylamino-2,6-dinitrotoluene. Trinitrotoluene + 2 NADH + 2 H+ <=> 4-Hydroxylamino-2,6-dinitrotoluene + 2 NAD+ + H2O (R08017, EC 1.-.-.-). Catalysed by N-ethylmaleimide reductase: Acav_0054.
  Trinitrotoluene => 2-Hydroxylamino-4,6-dinitrotoluene. Trinitrotoluene + 2 NADH + 2 H+ <=> 2-Hydroxylamino-4,6-dinitrotoluene + 2 NAD+ + H2O (R08042, EC 1.-.-.-). Catalysed by N-ethylmaleimide reductase: Acav_0054.
  2,4-Dinitrotoluene => 4-Methyl-5-nitrocatechol. 2,4-Dinitrotoluene + NADH + Oxygen + H+ <=> 4-Methyl-5-nitrocatechol + NAD+ + Nitrite (R09233, EC 1.14.12.24). Catalysed by naphthalene 1,2-dioxygenase ferredoxin component: Acav_0198; naphthalene 1,2-dioxygenase ferredoxin reductase component: Acav_0195.
